Alanine and Aspartate Metabolism in Paenibacillus catalpae CGMCC 1 10784
Subsystem of EMBL GEMs Paenibacillus catalpae CGMCC 1 10784, a genome-scale metabolic model of Paenibacillus catalpae CGMCC 1 10784. It holds 7 reactions and 13 genes.
The model file names no subsystems; reactions are grouped by the subsystem or pathway that their identifiers have in BiGG, VMH, KEGG or MetaCyc, so a group may be only a fragment of its pathway.

reaction | equation | compartment | EC | gene rule | PMID
ALAR: Alanine racemase | L-Alanine <-> D-Alanine | cytosol | 5.1.1.1 | WP_091181248.1 or WP_091190202.1 | -
ALATA_L: L-alanine transaminase | 2-Oxoglutarate + L-Alanine <-> L-Glutamate + Pyruvate | cytosol | 2.6.1.2 | WP_091186926.1 or WP_091186934.1 or WP_091187064.1 | -
ASPTA: Aspartate transaminase | 2-Oxoglutarate + L-Aspartate <-> L-Glutamate + Oxaloacetate | cytosol | 2.6.1.1 | WP_091180799.1 or WP_091185428.1 or WP_091186934.1 or WP_091186973.1 or WP_091187592.1 | -
ASADi: Aspartate semialdehyde dehydrogenase  irreversible | 4-Phospho-L-aspartate + H+ + NADPH -> L-Aspartate 4-semialdehyde + NADP+ + Phosphate | cytosol | 1.2.1.11 | WP_091183001.1 | -
ASNNpp: L-asparaginase | L-Asparagine + H2O -> L-Aspartate + Ammonium | periplasm | 3.5.1.38 | WP_091189825.1 or WP_091190207.1 | -
ASNN: L-asparaginase | L-Asparagine + H2O -> L-Aspartate + Ammonium | cytosol | 3.5.1.38 | WP_091189825.1 or WP_091190207.1 | -
ASNS1: Asparagine synthase (glutamine-hydrolysing) | L-Aspartate + ATP + L-Glutamine + H2O -> AMP + L-Asparagine + L-Glutamate + H+ + Diphosphate | cytosol | 6.3.5.4 | WP_091185901.1 | -

Genes: WP_091181248.1, WP_091190202.1, WP_091186926.1, WP_091186934.1, WP_091187064.1, WP_091183001.1, WP_091189825.1, WP_091190207.1, WP_091185901.1, WP_091180799.1, WP_091185428.1, WP_091186973.1, WP_091187592.1